Redox homeostasis > thiol-based redox regulation > peroxiredoxin activities > type-2 peroxiredoxin (PrxII)
Zea mays, MapMan bin assignment (MapMan store resource 537)

Identifier: 10.4.2.4
Parent bin: Redox homeostasis > thiol-based redox regulation > peroxiredoxin activities

Genes assigned to this bin (4):
LOC100273860, LOC100282052, LOC100283392, Zm00001d019176
